One subsystem of EMBL GEMs Gemmatimonas phototrophica AP64, a genome-scale metabolic model of Gemmatimonas phototrophica AP64: 76 reactions and 5 genes.
The model file names no subsystems; reactions are grouped by the subsystem or pathway that their identifiers have in BiGG, VMH, KEGG or MetaCyc, so a group may be only a fragment of its pathway.

reaction | equation | compartment | EC | gene rule | PMID
D Glycerate 2 phosphate transport via diffusion extracellular to periplasm | D-Glycerate 2-phosphate [extracellular space] <-> D-Glycerate 2-phosphate [periplasm] | several | - | WP_053334363.1 | -
3 hydroxyphenylacetic acid transport via diffusion extracellular to periplasm | 3 Hydroxyphenylacetic acid [extracellular space] <-> 3 Hydroxyphenylacetic acid [periplasm] | several | - | WP_026849213.1 or WP_053334363.1 | -
3 Phospho D glycerate transport via diffusion extracellular to periplasm | 3-Phospho-D-glycerate [extracellular space] <-> 3-Phospho-D-glycerate [periplasm] | several | - | WP_053334363.1 | -
Cisaconitat transport via diffusion extracellular to periplasm | Cis-Aconitate [extracellular space] <-> Cis-Aconitate [periplasm] | several | - | WP_053334363.1 | -
Acetate transport via diffusion (extracellular to periplasm) | Acetate [extracellular space] <-> Acetate [periplasm] | several | - | WP_043580269.1 or WP_053334113.1 | -
Alpha-ketoglutarate transport via diffusion (extracellular to periplasm) | 2-Oxoglutarate [extracellular space] <-> 2-Oxoglutarate [periplasm] | several | - | - | -
D-alanyl-D-alanine (DalaDala) transport via diffusion (extracellular to periplasm) | D-Alanyl-D-alanine [extracellular space] <-> D-Alanyl-D-alanine [periplasm] | several | - | - | -
L-arginine transport via diffusion (extracellular to periplasm) | L-Arginine [extracellular space] <-> L-Arginine [periplasm] | several | - | - | -
L-asparagine transport via diffusion (extracellular to periplasm) | L-Asparagine [extracellular space] <-> L-Asparagine [periplasm] | several | - | - | -
Arsenite transport via diffusion (extracellular to periplasm) | Arsenite [extracellular space] <-> Arsenite [periplasm] | several | - | - | -
Butyrate transport via diffusion (extracellular to periplasm) | Butyrate (n-C4:0) [extracellular space] <-> Butyrate (n-C4:0) [periplasm] | several | - | WP_043580269.1 or WP_053334113.1 | -
Calcium (Ca+2) transport via diffusion (extracellular to periplasm) | Calcium [extracellular space] <-> Calcium [periplasm] | several | 3.6.3.8 | WP_043580269.1 or WP_053334113.1 | -
Cadmium (Cd+2) transport via diffusion (extracellular to periplasm) | Cadmium [extracellular space] <-> Cadmium [periplasm] | several | - | WP_043580269.1 or WP_053334113.1 | -
Chitobiose transport via diffusion (extracellular to periplasm) | N,N'-diacetylchitobiose [extracellular space] <-> N,N'-diacetylchitobiose [periplasm] | several | - | - | -
Citrate transport via diffusion (extracellular to periplasm) | Citrate [extracellular space] <-> Citrate [periplasm] | several | - | - | -
Cellobiose transport transport via diffusion extracellular to periplasm | Cellobiose [extracellular space] <-> Cellobiose [periplasm] | several | - | WP_026849213.1 or WP_053334363.1 | -
Cellobiose transport via permease | Cellobiose [periplasm] -> Cellobiose [cytosol] | several | - | - | -
Chloride (Cl-1) transport via diffusion (extracellular to periplasm) | Chloride [extracellular space] <-> Chloride [periplasm] | several | - | WP_043580269.1 or WP_053334113.1 | -
CO2 transport via diffusion (extracellular to periplasm) | CO2 [extracellular space] <-> CO2 [periplasm] | several | - | WP_043580269.1 or WP_053334113.1 | -
Cobalt (Co+2) transport via diffusion (extracellular to periplasm) | Co2+ [extracellular space] <-> Co2+ [periplasm] | several | - | WP_043580269.1 or WP_053334113.1 | -
Copper (Cu+2) transport via diffusion (extracellular to periplasm) | Cu2+ [extracellular space] <-> Cu2+ [periplasm] | several | - | WP_043580269.1 or WP_053334113.1 | -
Copper (Cu+1) transport via diffusion (extracellular to periplasm) | Cu+ [extracellular space] <-> Cu+ [periplasm] | several | - | WP_043580269.1 or WP_053334113.1 | -
L-cysteine transport via diffusion (extracellular to periplasm) | L-Cysteine [extracellular space] <-> L-Cysteine [periplasm] | several | - | - | -
D-arabinose transport via diffusion (extracellular to periplasm) | D Arabinose [extracellular space] <-> D Arabinose [periplasm] | several | - | WP_026849213.1 or WP_053334363.1 | -
Decanoate transport via diffusion (extracellular to periplasm) | Decanoate (n-C10:0) [extracellular space] <-> Decanoate (n-C10:0) [periplasm] | several | - | - | -
Deoxyribose transport via diffusion extracellular to periplasm | Deoxyribose [extracellular space] <-> Deoxyribose [periplasm] | several | - | WP_053334363.1 | -
Ethanol transport via diffusion (extracellular to periplasm) | Ethanol [extracellular space] <-> Ethanol [periplasm] | several | - | WP_043580269.1 or WP_053334113.1 | -
Iron (II) transport via diffusion (extracellular to periplasm) | Fe2+ [extracellular space] <-> Fe2+ [periplasm] | several | - | WP_043580269.1 or WP_053334113.1 | -
Iron (III) transport via diffusion (extracellular to periplasm) | Fe3+ [extracellular space] <-> Fe3+ [periplasm] | several | - | WP_043580269.1 or WP_053334113.1 | -
Formamide transport via diffusion extracellular to periplasm | Formamide [extracellular space] <-> Formamide [periplasm] | several | - | WP_053334363.1 | -
Formate transport via diffusion (extracellular to periplasm) | Formate [extracellular space] <-> Formate [periplasm] | several | - | WP_043580269.1 or WP_053334113.1 | -
D-fructose transport via diffusion (extracellular to periplasm) | D-Fructose [extracellular space] <-> D-Fructose [periplasm] | several | - | - | -
Glycero-3-phosphoethanolamine transport via diffusion (extracellular to periplasm) | Sn-Glycero-3-phosphoethanolamine [extracellular space] <-> Sn-Glycero-3-phosphoethanolamine [periplasm] | several | - | - | -
D-galactose transport via diffusion (extracellular to periplasm) | D-Galactose [extracellular space] <-> D-Galactose [periplasm] | several | - | - | -
D-galacturonate transport via diffusion (extracellular to periplasm) | D-Galacturonate [extracellular space] <-> D-Galacturonate [periplasm] | several | - | WP_043580269.1 or WP_053334113.1 | -
D-gluconate transport via diffusion (extracellular to periplasm) | D-Gluconate [extracellular space] <-> D-Gluconate [periplasm] | several | - | - | -
Glucose transport via diffusion (extracellular to periplasm) | D-Glucose [extracellular space] <-> D-Glucose [periplasm] | several | - | - | -
D-glucuronat transport via diffusion (extracellular to periplasm) | D-Glucuronate [extracellular space] <-> D-Glucuronate [periplasm] | several | - | WP_043580269.1 or WP_053334113.1 | -
L-glutamine transport via diffusion (extracellular to periplasm) | L-Glutamine [extracellular space] <-> L-Glutamine [periplasm] | several | - | - | -
Glycolate transport via diffusion (extracellular to periplasm) | Glycolate [extracellular space] <-> Glycolate [periplasm] | several | - | - | -
Glycerol transport via diffusion (extracellular to periplasm) | Glycerol [extracellular space] <-> Glycerol [periplasm] | several | - | WP_043580269.1 or WP_053334113.1 | -
Glutathione transport via diffusion (extracellular to periplasm) | Reduced glutathione [extracellular space] <-> Reduced glutathione [periplasm] | several | - | - | -
H2O transport via diffusion (extracellular to periplasm) | H2O [extracellular space] <-> H2O [periplasm] | several | - | WP_026849130.1 or WP_043580269.1 or WP_053334113.1 (can also be spontaneous) | -
Hydrogen transport via diffusion (extracellular to periplasm) | H2 [extracellular space] <-> H2 [periplasm] | several | - | WP_043580269.1 or WP_053334113.1 | -
Proton transport via diffusion (extracellular to periplasm) | H+ [extracellular space] <-> H+ [periplasm] | several | - | WP_043580269.1 or WP_053334113.1 | -
Hypoxanthine transport via diffusion (extracellular to periplasm) | Hypoxanthine [extracellular space] <-> Hypoxanthine [periplasm] | several | - | WP_043580269.1 or WP_053334113.1 | -
Citrate transport via diffusion extracellular to periplasm | Isocitrate [extracellular space] <-> Isocitrate [periplasm] | several | - | WP_053334363.1 | -
L-isoleucine transport via diffusion (extracellular to periplasm) | L-Isoleucine [extracellular space] <-> L-Isoleucine [periplasm] | several | - | WP_043580269.1 or WP_053334113.1 | -
Inositol transport via diffusion (extracellular to periplasm) | Myo-Inositol [extracellular space] <-> Myo-Inositol [periplasm] | several | - | - | -
Potassium transport via diffusion (extracellular to periplasm) | Potassium [extracellular space] <-> Potassium [periplasm] | several | - | WP_043580269.1 or WP_053334113.1 | -
Lactose transport via diffusion (extracellular to periplasm) | Lactose [extracellular space] <-> Lactose [periplasm] | several | - | - | -
L-leucine transport via diffusion (extracellular to periplasm) | L-Leucine [extracellular space] <-> L-Leucine [periplasm] | several | - | WP_043580269.1 or WP_053334113.1 | -
L-lysine transport via diffusion (extracellular to periplasm) | L-Lysine [extracellular space] <-> L-Lysine [periplasm] | several | - | WP_043580269.1 or WP_053334113.1 | -
Melibiose transport via diffusion (extracellular to periplasm) | Melibiose [extracellular space] <-> Melibiose [periplasm] | several | - | - | -
Methanol transport via diffusion (extracellular to periplasm) | Methanol [extracellular space] <-> Methanol [periplasm] | several | - | WP_043580269.1 or WP_053334113.1 | -
Magnesium (Mg+2) transport via diffusion (extracellular to periplasm) | Magnesium [extracellular space] <-> Magnesium [periplasm] | several | - | WP_043580269.1 or WP_053334113.1 | -
Molybdate transport via diffusion (extracellular to periplasm) | Molybdate [extracellular space] <-> Molybdate [periplasm] | several | - | WP_043580269.1 or WP_053334113.1 | -
Sodium transport via diffusion (extracellular to periplasm) | Sodium [extracellular space] <-> Sodium [periplasm] | several | - | WP_043580269.1 or WP_053334113.1 | -
Ammonia transport via diffusion (extracellular to periplasm) | Ammonium [extracellular space] <-> Ammonium [periplasm] | several | - | WP_043580269.1 or WP_053334113.1 (can also be spontaneous) | -
Nickel transport via diffusion (extracellular to periplasm) | Nickel [extracellular space] <-> Nickel [periplasm] | several | - | WP_043580269.1 or WP_053334113.1 | -
Nitrite transport via diffusion (extracellular to periplasm) | Nitrite [extracellular space] <-> Nitrite [periplasm] | several | - | WP_043580269.1 or WP_053334113.1 | -
Nitrate transport via diffusion (extracellular to periplasm) | Nitrate [extracellular space] <-> Nitrate [periplasm] | several | - | WP_043580269.1 or WP_053334113.1 | -
Oxaloacetate transport via diffusion extracellular to periplasm | Oxaloacetate [extracellular space] <-> Oxaloacetate [periplasm] | several | 5.3.2.2 | WP_053334363.1 | -
Octanoate transport via diffusion (extracellular to periplasm) | Octanoate (n-C8:0) [extracellular space] <-> Octanoate (n-C8:0) [periplasm] | several | - | - | -
Phosphate transport via diffusion (extracellular to periplasm) | Phosphate [extracellular space] <-> Phosphate [periplasm] | several | - | WP_043580269.1 or WP_053334113.1 | -
Propionate transport via diffusion | Propionate (n-C3:0) [extracellular space] <-> Propionate (n-C3:0) [periplasm] | several | - | WP_043580269.1 or WP_053334113.1 | -
Pyruvate transport via diffusion (extracellular to periplasm) | Pyruvate [extracellular space] <-> Pyruvate [periplasm] | several | - | WP_043580269.1 or WP_053334113.1 | -
Raffinose transport transport via diffusion extracellular to periplasm | Raffinose [extracellular space] <-> Raffinose [periplasm] | several | - | WP_026849213.1 or WP_053334363.1 | -
Ribose transport via diffusion (extracellular to periplasm) | D-Ribose [extracellular space] <-> D-Ribose [periplasm] | several | - | - | -
Sulfate transport via diffusion (extracellular to periplasm) | Sulfate [extracellular space] <-> Sulfate [periplasm] | several | - | WP_043580269.1 or WP_053334113.1 | -
D-tartrate transport via diffusion (extracellular to periplasm) | D-tartrate [extracellular space] <-> D-tartrate [periplasm] | several | - | - | -
Tetrathionate transport via diffusion extracellular to periplasm | Tetrathionate [extracellular space] <-> Tetrathionate [periplasm] | several | - | WP_053334363.1 | -
Trehalose transport via diffusion (extracellular to periplasm) | Trehalose [extracellular space] <-> Trehalose [periplasm] | several | - | - | -
Thiosulfate transport via diffusion (extracellular to periplasm) | Thiosulfate [extracellular space] <-> Thiosulfate [periplasm] | several | - | WP_043580269.1 or WP_053334113.1 | -
L-valine transport via diffusion (extracellular to periplasm) | L-Valine [extracellular space] <-> L-Valine [periplasm] | several | - | WP_043580269.1 or WP_053334113.1 | -
Zinc (Zn+2) transport via diffusion (extracellular to periplasm) | Zinc [extracellular space] <-> Zinc [periplasm] | several | - | WP_043580269.1 or WP_053334113.1 | -

Genes: WP_053334363.1, WP_026849213.1, WP_043580269.1, WP_053334113.1, WP_026849130.1

Subsystem: Transport, Outer Membrane Porin